Pathway: Ubiquinone and other terpenoid-quinone biosynthesis - Methylocystis sp. MJC1
KEGG pathway memc00130
Organism: Methylocystis sp. MJC1 (Prokaryotes > Bacteria > Alphaproteobacteria > Methylocystis)
The steps and any description are KEGG's general ones. This genome's genes are matched to them by orthology.
Only part of this genome's gene assignments is listed here.
Class: Metabolism > Metabolism of cofactors and vitamins

## Ubiquinone biosynthesis, prokaryotes, chorismate (+ polyprenyl-PP) => ubiquinol (module M00117, partly present)
1. Chorismate <=> 4-Hydroxybenzoate. Reaction R01302.
2. 4-Hydroxybenzoate + all-trans-Polyprenyl diphosphate => 4-Hydroxy-3-polyprenylbenzoate. all-trans-Polyprenyl diphosphate + 4-Hydroxybenzoate <=> 4-Hydroxy-3-polyprenylbenzoate + Diphosphate (R05000, EC 2.5.1.39). Catalysed by 4-hydroxybenzoate polyprenyltransferase: ubiA (OGR47_05435).
3. 4-Hydroxy-3-polyprenylbenzoate => 2-Polyprenylphenol. Reaction R04985.
4. 2-Polyprenylphenol => 2-Polyprenyl-6-hydroxyphenol. Reaction R08768.
5. 2-Polyprenyl-6-hydroxyphenol => 2-Polyprenyl-6-methoxyphenol. 2-Polyprenyl-6-hydroxyphenol + S-Adenosyl-L-methionine <=> 2-Polyprenyl-6-methoxyphenol + S-Adenosyl-L-homocysteine (R08769, EC 2.1.1.222). Catalysed by 2-polyprenyl-6-hydroxyphenyl methylase / 3-demethylubiquinone-9 3-methyltransferase: ubiG (OGR47_09140).
6. 2-Polyprenyl-6-methoxyphenol => 2-Methoxy-6-all-trans-polyprenyl-1,4-benzoquinol. 2-Polyprenyl-6-methoxyphenol + Oxygen <=> 2-Methoxy-6-all-trans-polyprenyl-1,4-benzoquinol + H2O (R12658, EC 1.14.13.-). Catalysed by 2-octaprenyl-6-methoxyphenol hydroxylase: OGR47_05770.
7. 2-Methoxy-6-all-trans-polyprenyl-1,4-benzoquinol => 5-Methoxy-2-methyl-3-(all-trans-polyprenyl)benzene-1,4-diol. S-Adenosyl-L-methionine + 2-Methoxy-6-all-trans-polyprenyl-1,4-benzoquinol <=> S-Adenosyl-L-homocysteine + 5-Methoxy-2-methyl-3-(all-trans-polyprenyl)benzene-1,4-diol (R09737, EC 2.1.1.201). Catalysed by demethylmenaquinone methyltransferase / 2-methoxy-6-polyprenyl-1,4-benzoquinol methylase: ubiE (OGR47_02215).
8. 5-Methoxy-2-methyl-3-(all-trans-polyprenyl)benzene-1,4-diol => 3-Demethylubiquinol. Reaction R12067.
9. 3-Demethylubiquinol => Ubiquinol. S-Adenosyl-L-methionine + 3-Demethylubiquinol <=> S-Adenosyl-L-homocysteine + Ubiquinol (R12657, EC 2.1.1.64). Catalysed by 2-polyprenyl-6-hydroxyphenyl methylase / 3-demethylubiquinone-9 3-methyltransferase: ubiG.

## Further reactions
Demethylmenaquinol => Menaquinol. Demethylmenaquinol + S-Adenosyl-L-methionine <=> Menaquinol + S-Adenosyl-L-homocysteine (R09736, EC 2.1.1.163). Catalysed by demethylmenaquinone methyltransferase / 2-methoxy-6-polyprenyl-1,4-benzoquinol methylase: ubiE.
Phylloquinone => Phylloquinol. Phylloquinone + NADH + H+ <=> Phylloquinol + NAD+ (R03816, EC 1.6.5.2). Catalysed by NAD(P)H dehydrogenase (quinone): OGR47_14005.
Menaquinone => Menaquinol. Menaquinone + H+ + NADH <=> Menaquinol + NAD+ (R02964, EC 1.6.5.2). Catalysed by NAD(P)H dehydrogenase (quinone): OGR47_14005.
3-(4-Hydroxyphenyl)pyruvate => Homogentisate. 3-(4-Hydroxyphenyl)pyruvate + Oxygen <=> Homogentisate + CO2 (R02521, EC 1.13.11.27). Catalysed by 4-hydroxyphenylpyruvate dioxygenase: hppD (OGR47_15620).
2-Polyprenyl-6-methoxyphenol + Oxygen <=> 2-Polyprenyl-6-methoxy-1,4-benzoquinone + H2O (R08773, EC 1.14.13.-). Catalysed by 2-octaprenyl-6-methoxyphenol hydroxylase: OGR47_05770.
2-Polyprenyl-6-methoxy-1,4-benzoquinone + S-Adenosyl-L-methionine <=> 2-Polyprenyl-3-methyl-6-methoxy-1,4-benzoquinone + S-Adenosyl-L-homocysteine (R08774). Catalysed by demethylmenaquinone methyltransferase / 2-methoxy-6-polyprenyl-1,4-benzoquinol methylase: ubiE.
